A KEGG organism pathway
Organism: Prevotella mikamonis GTC17253
Derived from the reference map by orthology, which does not show that the pathway is active here.
Only part of this genome's gene assignments is listed here.

[Reactions]
  L-Tyrosine <=> 3-(4-Hydroxyphenyl)pyruvate. L-Tyrosine + 2-Oxoglutarate <=> 3-(4-Hydroxyphenyl)pyruvate + L-Glutamate (R00734, EC 2.6.1.9). Catalysed by histidinol-phosphate aminotransferase: hisC (GTC17253_10220).

This pathway is Tyrosine metabolism - Prevotella mikamonis GTC17253.
KEGG pathway pmik00350
Class: Metabolism > Amino acid metabolism
